Organism: Physcomitrium patens
Source: MapMan bin assignment (PLAZA 5.0)

Uroporphyrinogen III decarboxylase (3):
LOC112285733, LOC112290427, LOC112295649

Coproporphyrinogen III oxidase activities (4):
- LOC112292663 (uncharacterized LOC112292663)
- LOC112275085 (coproporphyrinogen-III oxidase 1, chloroplastic)
- LOC112290822 (uncharacterized LOC112290822)
- LOC112273886 (coproporphyrinogen-III oxidase 1, chloroplastic)

Protoporphyrinogen oxidase (1):
LOC112286442

MapMan bin: Coenzyme metabolism > tetrapyrrol biosynthesis > protoporphyrin IX formation
Identifier: 7.12.4
Parent bin: Coenzyme metabolism > tetrapyrrol biosynthesis
Child terms with annotated genes: Coenzyme metabolism > tetrapyrrol biosynthesis > protoporphyrin IX formation > uroporphyrinogen III decarboxylase (3); Coenzyme metabolism > tetrapyrrol biosynthesis > protoporphyrin IX formation > coproporphyrinogen III oxidase activities (4); Coenzyme metabolism > tetrapyrrol biosynthesis > protoporphyrin IX formation > protoporphyrinogen IX oxidase (1)
